Target: OTP
Organism: Homo sapiens
Evidence: text mining, prediction, high-throughput screens or automatic expansion of pathway diagrams; not curated as such by hand
Identifier: Q5XKR4
Protein name: Homeobox protein orthopedia

Text-mined or predicted regulation:
Transcription factors without a cited paper, each regulates transcription of OTP: CTBP2, SUZ12, TCF12 [ENCODE-proximal]; CTCF, E2F4, EGR1, FOXA1, RUNX1, STAT1, TFAP2C [PAZAR, DoRothEA confidence D]; PCGF2, SP4 [ReMap, DoRothEA confidence D]

Intercellular roles and location: intracellular